Coenzyme A biosynthesis in Aquiflexum balticum DSM 16537

Class: Cofactor biosynthesis. Proteins placed by automatic annotation (unreviewed entries).

Sub-pathway: CoA from (R)-pantothenate
Step 1 of 5: pantothenate kinase (EC 2.7.1.33). Genes: coaX (SAMN00777080_0542, A0A1W2H0I0), coaX (SAMN00777080_0945, A0A1W2H1N6)
  (R)-pantothenate + ATP = (R)-4'-phosphopantothenate + ADP + H(+) [RHEA:16373]
Step 3 of 5: phosphopantothenoylcysteine decarboxylase (EC 4.1.1.36); phosphopantothenate--cysteine ligase (CTP) (EC 6.3.2.5). Genes: coaBC (SAMN00777080_2107, A0A1W2H414)
  N-[(R)-4-phosphopantothenoyl]-L-cysteine + H(+) = (R)-4'-phosphopantetheine + CO2 [RHEA:16793]
  (R)-4'-phosphopantothenate + L-cysteine + CTP = N-[(R)-4-phosphopantothenoyl]-L-cysteine + CMP + diphosphate + H(+) [RHEA:19397]
Step 4 of 5: pantetheine-phosphate adenylyltransferase (EC 2.7.7.3). Genes: coaD (SAMN00777080_2718, A0A1W2H5B0)
  (R)-4'-phosphopantetheine + ATP + H(+) = 3'-dephospho-CoA + diphosphate [RHEA:19801]
Step 5 of 5: dephospho-CoA kinase (EC 2.7.1.24). Genes: coaE (SAMN00777080_0311, A0A1W2GYJ5)
  3'-dephospho-CoA + ATP = ADP + CoA + H(+) [RHEA:18245]
